NADH dehydrogenase in Venatoribacter cucullus ASxL5

Genome GCF_016132445.1 (Gammaproteobacteria); 1 of 15 orthologous groups present.

- NuoL, Membrane H+-translocase/NADH:ubiquinone oxidoreductase subunit 5 (chain L)/Multisubunit Na+/H+ antiporter, MnhA subunit (COG1009; EC 7.1.1.2): GJQ55_RS01290 (WP_228345701.1, 931 aa)
  a ubiquinone + NADH + 5 H(+)(in) = a ubiquinol + NAD(+) + 4 H(+)(out)
Not found in this genome: NuoB (COG0377), NuoD (COG0649), NuoK (COG0713), NuoA (COG0838), NuoJ (COG0839), NuoC (COG0852), NuoH (COG1005), NuoN (COG1007), NuoM (COG1008), NuoG (COG1034), NuoI (COG1143), NuoF (COG1894), NuoE (COG1905), NDUFA12 (COG3761)
